Heme O biosynthesis in Mangrovivirga cuniculi

Class: Porphyrin-containing compound metabolism. Proteins placed by automatic annotation (unreviewed entries).

Sub-pathway: heme O from protoheme
Step 1 of 1: heme o synthase (EC 2.5.1.141). Genes: cyoE (DCC35_07690, A0A4D7JPA3)
  heme b + (2E,6E)-farnesyl diphosphate + H2O = Fe(II)-heme o + diphosphate [RHEA:28070]
